A KEGG organism pathway
Organism: Treponema medium (Prokaryotes > Bacteria > Spirochaetota > Treponema)
The steps and any description are KEGG's general ones. This genome's genes are matched to them by orthology.

## Reaction sequence 1 (genes listed for only part of it)
1) CO2 + D-Ribulose 1,5-bisphosphate => 3-Phospho-D-glycerate. Reaction R00024. No gene is listed for this step.
2) 3-Phospho-D-glycerate => 3-Phospho-D-glyceroyl phosphate. ATP + 3-Phospho-D-glycerate <=> ADP + 3-Phospho-D-glyceroyl phosphate (R01512, EC 2.7.2.3). Catalysed by phosphoglycerate kinase: pgk (DWB79_07460).
3) 3-Phospho-D-glyceroyl phosphate => D-Glyceraldehyde 3-phosphate. D-Glyceraldehyde 3-phosphate + Orthophosphate + NAD+ <=> 3-Phospho-D-glyceroyl phosphate + NADH + H+ (R01061, EC 1.2.1.12). Catalysed by glyceraldehyde 3-phosphate dehydrogenase (phosphorylating): gap (DWB79_06020).
4) D-Glyceraldehyde 3-phosphate <=> Glycerone phosphate (R01015, EC 5.3.1.1). Catalysed by triosephosphate isomerase (TIM): DWB79_09975.
5) D-Glyceraldehyde 3-phosphate + Glycerone phosphate => D-Fructose 1,6-bisphosphate. D-Fructose 1,6-bisphosphate <=> Glycerone phosphate + D-Glyceraldehyde 3-phosphate (R01068, EC 4.1.2.13). Catalysed by fructose-bisphosphate aldolase, class I: DWB79_12045.
6) D-Fructose 1,6-bisphosphate => D-Fructose 6-phosphate. D-Fructose 1,6-bisphosphate + H2O <=> D-Fructose 6-phosphate + Orthophosphate (R00762, EC 3.1.3.11). Catalysed by fructose-1,6-bisphosphatase III: DWB79_04510.
7) D-Fructose 6-phosphate + D-Glyceraldehyde 3-phosphate <=> D-Erythrose 4-phosphate + D-Xylulose 5-phosphate (R01067, EC 2.2.1.1). Catalysed by transketolase: tkt (DWB79_09665).
8) D-Erythrose 4-phosphate + Glycerone phosphate => Sedoheptulose 1,7-bisphosphate. Sedoheptulose 1,7-bisphosphate <=> Glycerone phosphate + D-Erythrose 4-phosphate (R01829, EC 4.1.2.13). Catalysed by fructose-bisphosphate aldolase, class I: DWB79_12045.
9) From the product of step 7: D-Erythrose 4-phosphate + D-Fructose 6-phosphate => Sedoheptulose 7-phosphate + D-Glyceraldehyde 3-phosphate. Reaction R08575. No gene is listed for this step.
10) From the product of step 8: Sedoheptulose 1,7-bisphosphate => Sedoheptulose 7-phosphate. Reaction R01845. No gene is listed for this step.
11) Sedoheptulose 7-phosphate + D-Glyceraldehyde 3-phosphate <=> D-Ribose 5-phosphate + D-Xylulose 5-phosphate (R01641, EC 2.2.1.1). Catalysed by transketolase: tkt.
12) D-Ribose 5-phosphate <=> D-Ribulose 5-phosphate (R01056, EC 5.3.1.6). Catalysed by ribose 5-phosphate isomerase A: rpiA (DWB79_06730).
13) From the product of step 11: D-Xylulose 5-phosphate => D-Ribulose 5-phosphate. D-Ribulose 5-phosphate <=> D-Xylulose 5-phosphate (R01529, EC 5.1.3.1). Catalysed by ribulose-phosphate 3-epimerase: rpe (DWB79_07585).
14) D-Ribulose 5-phosphate => D-Ribulose 1,5-bisphosphate. Reaction R01523. No gene is listed for this step.

## Further reactions
- Pyruvate => Phosphoenolpyruvate. ATP + Pyruvate + Orthophosphate <=> AMP + Phosphoenolpyruvate + Diphosphate (R00206, EC 2.7.9.1). Catalysed by pyruvate, orthophosphate dikinase: DWB79_07390, DWB79_08185.

This pathway is Carbon fixation in photosynthetic organisms - Treponema medium.
KEGG pathway tmed00710
Class: Metabolism > Energy metabolism
